Glycolysis in Citrobacter freundii CFNIH1

Genome GCA_000648515.1 (Gammaproteobacteria); 13 of 18 orthologous groups present.

- Glk, Glucokinase (COG0837; EC 2.7.1.2): CFNIH1_23380 (AHY14366.1, 321 aa)
  D-glucose + ATP = D-glucose 6-phosphate + ADP + H(+)
- Pgi, Glucose-6-phosphate isomerase (COG0166; EC 5.3.1.9): CFNIH1_07790 (AHY11410.1, 549 aa)
  alpha-D-glucose 6-phosphate = beta-D-fructose 6-phosphate
- PfkA, 6-phosphofructokinase, ATP- or PPi-dependent (COG0205; EC 2.7.1.11;EC 2.7.1.90): CFNIH1_07175 (AHY11301.1, 320 aa)
  beta-D-fructose 6-phosphate + ATP = beta-D-fructose 1,6-bisphosphate + ADP + H(+); beta-D-fructose 6-phosphate + diphosphate = beta-D-fructose 1,6-bisphosphate + phosphate + H(+)
- RbsK, 6-phosphofructokinase, ribokinase family (COG0524; EC 2.7.1.11): CFNIH1_05180 (AHY10933.1, 279 aa), CFNIH1_05255 (AHY10945.1, 309 aa), CFNIH1_05385 (AHY10966.1, 312 aa), CFNIH1_06480 (AHY11172.1, 306 aa), CFNIH1_06805 (AHY11236.1, 309 aa), CFNIH1_06960 (AHY11262.1, 298 aa), CFNIH1_08080 (AHY11468.1, 333 aa), CFNIH1_12545 (AHY12315.1, 434 aa), CFNIH1_21800 (AHY14066.1, 322 aa), CFNIH1_22090 (AHY14121.1, 362 aa), CFNIH1_22105 (AHY14124.1, 313 aa)
  beta-D-fructose 6-phosphate + ATP = beta-D-fructose 1,6-bisphosphate + ADP + H(+)
- Fba, Fructose bisphosphate aldolase, class II (COG0191; EC 4.1.2.13): CFNIH1_01605 (AHY10261.1, 359 aa), CFNIH1_02915 (AHY10505.1, 291 aa), CFNIH1_05940 (AHY11072.1, 286 aa), CFNIH1_05945 (AHY11073.1, 283 aa), CFNIH1_08085 (AHY11469.1, 286 aa), CFNIH1_16095 (AHY12986.1, 278 aa)
  beta-D-fructose 1,6-bisphosphate = D-glyceraldehyde 3-phosphate + dihydroxyacetone phosphate
- FbaB, Fructose bisphosphate aldolase, class IA (COG1830; EC 4.1.2.13): CFNIH1_21785 (AHY14063.1, 350 aa)
  beta-D-fructose 1,6-bisphosphate = D-glyceraldehyde 3-phosphate + dihydroxyacetone phosphate
- TpiA, Triosephosphate isomerase (COG0149; EC 5.3.1.1): CFNIH1_07200 (AHY11306.1, 255 aa)
  D-glyceraldehyde 3-phosphate = dihydroxyacetone phosphate
- GapA, Glyceraldehyde-3-phosphate dehydrogenase (COG0057; EC 1.2.1.12): CFNIH1_01615 (AHY10263.1, 342 aa), CFNIH1_16055 (AHY12978.1, 331 aa), CFNIH1_18355 (AHY13417.1, 333 aa)
  D-glyceraldehyde 3-phosphate + phosphate + NAD(+) = (2R)-3-phospho-glyceroyl phosphate + NADH + H(+)
- Pgk, 3-phosphoglycerate kinase (COG0126; EC 2.7.2.3): CFNIH1_01610 (AHY10262.1, 387 aa)
  (2R)-3-phosphoglycerate + ATP = (2R)-3-phospho-glyceroyl phosphate + ADP
- GpmA, Phosphoglycerate mutase, BPG-dependent (COG0588; EC 5.4.2.11): CFNIH1_13895 (AHY12563.1, 250 aa)
  (2R)-2-phosphoglycerate = (2R)-3-phosphoglycerate
- GpmI, Phosphoglycerate mutase, BPG-independent (COG0696; EC 5.4.2.12): CFNIH1_05680 (AHY11022.1, 514 aa)
  (2R)-2-phosphoglycerate = (2R)-3-phosphoglycerate
- Eno, Enolase (COG0148; EC 4.2.1.11): CFNIH1_00835 (AHY10116.1, 432 aa)
  (2R)-2-phosphoglycerate = phosphoenolpyruvate + H2O
- PykF, Pyruvate kinase (COG0469; EC 2.7.1.40): CFNIH1_16880 (AHY13136.1, 470 aa), CFNIH1_20430 (AHY13804.1, 480 aa)
  pyruvate + ATP = phosphoenolpyruvate + ADP + H(+)
Not found in this genome: Hxk (COG5026), OxdD (COG2140), Pfk2 (COG4809), Fba1 (COG3588), ApgM (COG3635)
